Clusters of the STRING functional association network
Organism: Pantoea dispersa

Mixed, incl. TOBE domain, and Bacterial extracellular solute-binding protein: ugpC-2, KTR98552.1, KTR98269.1, KTR98270.1, KTR98271.1
Mixed, incl. Transsulfuration, and Bacterial extracellular solute-binding protein: ugpC-3, KTR98415.1, KTR98416.1, KTR98417.1, KTR98418.1, KTR98419.1
Maltose transmembrane transporter activity, and Bacterial extracellular solute-binding protein: malG, malF, malE, malK, lamB, malM
Mixed, incl. DinI-like family, and Four helix bundle sensory module for signal transduction: KTS01317.1, KTS01318.1, KTS01319.1, KTS01320.1, KTS01321.1
Mixed, incl. ABC-type polyamine transporter activity, and TOBE domain: ubiA, ubiC, psiE, KTS00970.1, KTS00971.1, KTS00972.1, KTS00973.1, KTS00974.1, KTS00975.1, KTS00976.1, potI, potH, potG, potF, KTR99398.1, KTR99399.1, KTR99400.1, KTR99401.1, KTR99402.1, cpdA, KTR98737.1, KTR98738.1, KTR98739.1, KTR98313.1, KTR98314.1, fbpC, KTR98316.1, potD, potC, potB, potA
Mixed, incl. ABC-type polyamine transporter activity, and Polyamine binding: potI, potH, potG, potF, KTR99398.1, KTR99399.1, KTR99400.1, KTR99401.1, KTR99402.1, cpdA, KTR98737.1, KTR98738.1, KTR98739.1, potD, potC, potB, potA
ABC-type polyamine transporter activity, and Polyamine binding: potI, potH, potG, potF, potD, potC, potB, potA
Mixed, incl. Chaperone, and Response to oxidative stress: dnaJ, dnaK, KTS01106.1, KTS01135.1, ahpF, KTS01159.1, KTS01271.1, KTS00953.1, msrA, KTS00794.1, KTS00876.1, msrB, htpX, KTS00032.1, aat, clpA, clpS, cspD, KTS00305.1, htpG, lon, clpX, clpP, katG, trxA, hslV, hslU, ibpA, trxC, grpE, guaB, tpx, KTR99135.1, KTR98034.1, hslO, pckA, KTR97562.1, groEL, groES, fxsA, clpB, yccA, KTR97119.1, KTR96930.1
Mixed, incl. Chaperone, and Protein catabolic process: dnaJ, dnaK, KTS01159.1, htpX, aat, clpA, clpS, cspD, KTS00305.1, htpG, lon, clpX, clpP, hslV, hslU, ibpA, grpE, guaB, KTR98034.1, hslO, pckA, groEL, groES, fxsA, clpB, yccA, KTR97119.1, KTR96930.1
Mixed, incl. cAMP, and ABC-type sulfate transporter activity: KTR99399.1, KTR99400.1, KTR99401.1, KTR99402.1, cpdA
Mixed, incl. Chaperone, and Domain amino terminal to FKBP-type peptidyl-prolyl isomerase: dnaJ, dnaK, KTS01159.1, KTS00305.1, htpG, lon, clpX, clpP, hslV, hslU, ibpA, grpE, guaB, KTR98034.1, hslO, pckA, groEL, groES, fxsA, clpB, KTR97119.1, KTR96930.1
Mixed, incl. Ubiquinone biosynthesis, and PhoU domain: ubiA, ubiC, psiE, KTS00970.1, KTS00971.1, KTS00972.1, KTS00973.1, KTS00974.1, KTS00975.1, KTS00976.1
Mixed, incl. TOBE domain, and Iron ion homeostasis: KTS00971.1, KTS00972.1, KTS00973.1, KTS00974.1, KTS00975.1
ATP-dependent protein folding chaperone, and Stress response: dnaJ, dnaK, KTS01159.1, KTS00305.1, lon, clpX, clpP, hslV, hslU, ibpA, grpE, groEL, groES, fxsA, clpB
Mixed, incl. This entry represents the C-terminal ligand binding domain of many members of the GntR family. This domain probably binds to a range of effector molecules that regulate the transcription of genes through the action of the N-terminal DNA-binding ..., and Bacterial transcriptional regulator: KTS01570.1, KTS01134.1, KTS01141.1, KTS01142.1, KTS01143.1, KTS01144.1, KTS01397.1, KTS01398.1, KTS01399.1, uxuA, KTS01401.1, uxaC, KTS01403.1, iclR, KTS00850.1, KTS00415.1, lldD, lldR, KTS00441.1, KTR99902.1, KTR99745.1, dgoD, KTR99747.1, KTR99748.1, KTR99749.1, KTR99750.1, KTR99751.1, KTR99752.1, KTR99481.1, KTR99482.1, KTR99483.1, KTR99484.1, KTR98905.1, KTR98748.1, KTR98762.1, pdhR, KTR97650.1, KTR97659.1, uxuA-2, KTR97075.1, KTR97076.1, exuR
Mixed, incl. This entry represents the C-terminal ligand binding domain of many members of the GntR family. This domain probably binds to a range of effector molecules that regulate the transcription of genes through the action of the N-terminal DNA-binding ..., and Bacterial transcriptional regulator: KTS01141.1, KTS01142.1, KTS01143.1, KTS01144.1, KTS01397.1, KTS01398.1, KTS01399.1, uxuA, KTS01401.1, uxaC, KTS01403.1, iclR, KTS00850.1, KTS00415.1, lldD, lldR, KTS00441.1, KTR99902.1, KTR99481.1, KTR99482.1, KTR99483.1, KTR99484.1, KTR98905.1, KTR98748.1, KTR98762.1, pdhR, uxuA-2, KTR97075.1, KTR97076.1, exuR
Bacterial transcriptional regulator, and This entry represents the C-terminal ligand binding domain of many members of the GntR family. This domain probably binds to a range of effector molecules that regulate the transcription of genes through the action of the N-terminal DNA-binding ...: KTS01403.1, iclR, KTS00850.1, KTS00415.1, lldD, lldR, KTS00441.1, KTR98905.1, KTR98748.1, KTR98762.1, pdhR, exuR
This entry represents the C-terminal ligand binding domain of many members of the GntR family. This domain probably binds to a range of effector molecules that regulate the transcription of genes through the action of the N-terminal DNA-binding ..., and FMN-dependent dehydrogenase: KTS00850.1, lldD, lldR, KTS00441.1, KTR98762.1, pdhR, exuR
ATP-dependent protein folding chaperone, and HslUV protease complex: dnaJ, dnaK, lon, clpX, clpP, hslV, hslU, grpE, groEL, groES
Bacterial transcriptional regulator: KTS01403.1, iclR, KTS00415.1, KTR98905.1, KTR98748.1
ATP-dependent protein folding chaperone, and ATPase regulator activity: dnaJ, dnaK, grpE, groEL, groES
Mixed, incl. Uronic acid metabolic process, and Hexitol metabolic process: KTS01141.1, KTS01142.1, KTS01143.1, KTS01144.1, uxuA, KTS01401.1, uxaC, KTR99902.1, uxuA-2, KTR97075.1, KTR97076.1
Uronic acid metabolic process, and D-galactarate dehydratase / Altronate hydrolase, C terminus: uxuA, KTS01401.1, uxaC, uxuA-2, KTR97075.1, KTR97076.1
Mixed, incl. Galactonate metabolic process, and Phage derived protein Gp49-like (DUF891): KTS01570.1, KTS01134.1, KTR99745.1, dgoD, KTR99747.1, KTR99748.1, KTR99749.1, KTR99750.1, KTR99751.1, KTR99752.1, KTR97650.1, KTR97659.1
Galactonate metabolic process, and L-rhamnonate dehydratase activity: KTR99745.1, dgoD, KTR99747.1, KTR99748.1, KTR99749.1
Mixed, incl. Major Facilitator Superfamily, and Mandelate racemase / muconate lactonizing enzyme, C-terminal domain: KTS01521.1, garR, garL, gudD, KTS01525.1, KTS01526.1, garD, KTS01605.1, KTS01606.1, KTS01724.1, KTR99765.1, tadA, KTR99001.1, KTR99002.1, KTR99041.1, KTR99042.1, KTR99138.1, KTR98753.1, KTR98754.1, KTR98806.1, KTR98807.1, KTR98856.1, KTR98196.1, KTR98209.1, KTR98210.1, KTR98101.1, KTR98113.1, KTR98114.1, KTR98115.1
Mixed, incl. Mandelate racemase / muconate lactonizing enzyme, C-terminal domain, and NAD-binding of NADP-dependent 3-hydroxyisobutyrate dehydrogenase: KTS01521.1, garR, garL, gudD, KTS01525.1, KTS01526.1, garD, KTS01724.1, tadA, KTR99001.1, KTR99002.1, KTR98806.1, KTR98807.1, KTR98856.1, KTR98209.1, KTR98210.1
Mixed, incl. Mandelate racemase / muconate lactonizing enzyme, C-terminal domain, and MafB19-like deaminase: KTS01521.1, garR, garL, gudD, KTS01525.1, KTS01526.1, garD, tadA, KTR98806.1, KTR98807.1, KTR98856.1
Mandelate racemase / muconate lactonizing enzyme, C-terminal domain, and NADP oxidoreductase coenzyme F420-dependent: garR, garL, gudD, KTS01525.1, KTS01526.1
Tautomerase enzyme, and Acetohydroxy acid isomeroreductase, NADPH-binding domain: KTS01724.1, KTR99001.1, KTR99002.1, KTR98209.1, KTR98210.1
Cell surface, and Major Facilitator Superfamily: KTS01605.1, KTS01606.1, KTR99765.1, KTR99041.1, KTR99042.1, KTR99138.1, KTR98196.1, KTR98101.1, KTR98113.1, KTR98114.1, KTR98115.1
Cell surface, and Major Facilitator Superfamily: KTS01605.1, KTS01606.1, KTR99765.1, KTR99138.1, KTR98196.1, KTR98101.1
Mixed, incl. L-threonine catabolic process to glycine, and This entry represents the C-terminal ligand binding domain of many members of the GntR family. This domain probably binds to a range of effector molecules that regulate the transcription of genes through the action of the N-terminal DNA-binding ...: KTR99041.1, KTR99042.1, KTR98113.1, KTR98114.1, KTR98115.1
Mostly uncharacterized, incl. 4-hydroxy-tetrahydrodipicolinate synthase activity, and Helix_turn_helix, Deoxyribose operon repressor: KTR98722.1, KTR98723.1, KTR98724.1, KTR98495.1, KTR98496.1, KTR98497.1, KTR98498.1, KTR98134.1, KTR97987.1, KTR97988.1, KTR97989.1, KTR97686.1, KTR97687.1, KTR97688.1, KTR97689.1, KTR97690.1, pdxA, KTR97692.1, KTR97063.1, KTR97064.1, KTR97065.1
Mixed, incl. 4-hydroxy-tetrahydrodipicolinate synthase activity, and Phosphomethylpyrimidine kinase: KTR98495.1, KTR98496.1, KTR98497.1, KTR98498.1, KTR98134.1, KTR97987.1, KTR97988.1, KTR97989.1
Mixed, incl. Pyridoxal phosphate biosynthetic protein PdxA, and Aldonate transmembrane transport: KTR97686.1, KTR97687.1, KTR97688.1, KTR97689.1, KTR97690.1, pdxA, KTR97692.1, KTR97063.1, KTR97064.1, KTR97065.1
Mixed, incl. Pyridoxal phosphate biosynthetic protein PdxA, and 4-hydroxy-tetrahydrodipicolinate synthase activity: KTR97688.1, KTR97689.1, KTR97690.1, pdxA, KTR97692.1
Mixed, incl. Aromatic compound catabolic process, and Endoribonuclease L-PSP: KTS01641.1, KTS01348.1, KTS00750.1, KTS00898.1, KTS00627.1, KTS00131.1, KTR99107.1, KTR99108.1, KTR99109.1, KTR98848.1, KTR98695.1, KTR98696.1, KTR98736.1, KTR98740.1, KTR98851.1, aroQ, KTR98742.1, KTR98743.1, potA-2, argE-2, KTR98746.1, KTR98747.1, KTR98749.1, KTR98750.1, KTR98751.1, KTR98752.1, KTR98187.1, KTR98188.1, KTR98189.1, KTR98190.1, KTR98191.1, KTR98192.1, KTR98193.1, maiA, KTR98195.1, KTR98573.1, zapE, KTR97197.1, KTR97198.1, KTR97249.1
Mixed, incl. Aromatic compound catabolic process, and Endoribonuclease L-PSP: KTS01348.1, KTS00131.1, KTR99107.1, KTR99108.1, KTR99109.1, KTR98848.1, KTR98695.1, KTR98696.1, KTR98736.1, KTR98740.1, KTR98851.1, aroQ, KTR98742.1, KTR98743.1, potA-2, argE-2, KTR98746.1, KTR98747.1, KTR98749.1, KTR98750.1, KTR98751.1, KTR98752.1, KTR98187.1, KTR98188.1, KTR98189.1, KTR98190.1, KTR98191.1, KTR98192.1, KTR98193.1, maiA, KTR98195.1, KTR98573.1
Mostly uncharacterized, incl. Phenol-containing compound catabolic process, and Dehydroquinase class II: KTR99107.1, KTR99108.1, KTR99109.1, KTR98736.1, KTR98740.1, KTR98851.1, aroQ, KTR98742.1, KTR98743.1, potA-2, argE-2, KTR98746.1, KTR98747.1, KTR98749.1, KTR98750.1, KTR98751.1, KTR98752.1
